# Lipid metabolism > fatty acid biosynthesis > acetyl-CoA carboxylation > polymeric acetyl-CoA carboxylase complex > carboxyltransferase subunit beta

Organism: Populus trichocarpa
Source: MapMan bin assignment (PLAZA 5.0)

Genes assigned to this bin (1):
- LOC127904142 (acetyl-coenzyme A carboxylase carboxyl transferase subunit beta, chloroplastic)

Identifier: 5.1.3.2.2
Parent bin: Lipid metabolism > fatty acid biosynthesis > acetyl-CoA carboxylation > polymeric acetyl-CoA carboxylase complex
